Pentose phosphate pathway in Candidatus Thiodiazotropha endolucinida

Class: Carbohydrate degradation. Proteins placed by automatic annotation (unreviewed entries).

Sub-pathway: D-ribose 5-phosphate from D-ribulose 5-phosphate (non-oxidative stage)
Step 1 of 1: ribose-5-phosphate isomerase (EC 5.3.1.6). Genes: rpiA (CODIS_17390, A0A7Z0VLV8)
  aldehydo-D-ribose 5-phosphate = D-ribulose 5-phosphate [RHEA:14657]

Sub-pathway: D-ribulose 5-phosphate from D-glucose 6-phosphate (oxidative stage)
Step 1 of 3: glucose-6-phosphate dehydrogenase (NADP(+)) (EC 1.1.1.49); glucose-6-phosphate dehydrogenase [NAD(P)(+)] (EC 1.1.1.363). Genes: zwf (CODIS_07990, A0A7Z1AG97)
  D-glucose 6-phosphate + NADP(+) = 6-phospho-D-glucono-1,5-lactone + NADPH + H(+) [RHEA:15841]
Step 2 of 3: 6-phosphogluconolactonase (EC 3.1.1.31). Genes: pgl (CODIS_07980, A0A7Z1AG70)
  6-phospho-D-glucono-1,5-lactone + H2O = 6-phospho-D-gluconate + H(+) [RHEA:12556]
Step 3 of 3: phosphogluconate dehydrogenase (NADP(+)-dependent, decarboxylating) (EC 1.1.1.44). Genes: gndA (CODIS_07970, A0A7Z1AG32)
  6-phospho-D-gluconate + NADP(+) = D-ribulose 5-phosphate + CO2 + NADPH [RHEA:10116]
